XMP biosynthesis via de novo pathway in Amphiprion percula

Class: Purine metabolism. Proteins placed by automatic annotation (unreviewed entries).

Sub-pathway: XMP from IMP
Step 1 of 1: IMP dehydrogenase (EC 1.1.1.205). Genes: IMPDH (A0A3P8SC13)
  IMP + NAD(+) + H2O = XMP + NADH + H(+) [RHEA:11708]
